Metabolism of lipids

Organism: Xenopus tropicalis
Source: Reactome R-XTR-556833; GO: lipid metabolic process (GO:0006629)

Inferred computationally, by protein orthology, from the curated human pathway; names of forms and residue numbers follow that pathway's proteins.

Part of: Metabolism
Contains the pathways:
- Fatty acid metabolism
- Sphingolipid metabolism
- Phospholipid metabolism
- Wax and plasmalogen biosynthesis
- Triglyceride metabolism
- Ketone body metabolism
- Metabolism of steroids
- Biosynthesis of specialized proresolving mediators (SPMs)
- Regulation of lipid metabolism by PPARalpha
- Lipid particle organization

Genes (sub-pathways included) (428): A0A6I8QNF3, A0A6I8SR26, A0A803J7H0, A0A803J7U5, A0A803JLB1, LOC100487812, LOC100495359, LOC100495765, LOC100496875, LOC101732034, LOC101733311, LOC101735170, LOC116406863, XB5919979, abcc1, abcc3, abcd1, abcg2, abhd3, abhd4, acaa1, acaa2, acaca, acad11, acadl, acads, acat2, acbd4, acbd5, acbd6, acbd7, acer1, acer2, acer3, acly, acot12, acot13, acot2, acot7, acot8, acot9, acox1, acox2, acox3, acoxl, acp6, acsf2, acsl1, acsl4, acsl5, acsl6, acss3, agk, agmo, agpat2, agpat3, agpat4, agps, akr1b1, akr1d1, alb, aldh3a2, aldh3b1, alox12b, alox15b, alox5, alox5ap, alpi, amacr, arf1, arf3, arsd, arsg, arsh, arsi, arsj, arsk, arv1, asah2, b3galt4, b3gnt5, b4galnt1, b4galt5, b4galt6, baat, bdh1a, bdh2, cbr1.2, cdipt, cds1, cds2, cerk, cers1, cers2, cers3, cers4, cers5, cers6, ch25h, chat, chka, chkb, chpt1, cidea, cidec, cpne1, cpne3, cpne7, cpt1b, cpt2, crata, crot, cyb5b, cyp11a1, cyp17a1, cyp19a1, cyp2h2, cyp2r1, cyp2u1, cyp39a1, cyp3a4, cyp3a4.2, cyp3a5, cyp46a1.3, cyp4b1, cyp4b1.2, cyp4f2, cyp7a1, cyp7b1, dbi, ddhd1, ddhd2, decr1, degs1, degs2, dgat1, dgat2, dgat2l6, dhcr24, dhcr7, dhrs7b, echs1, eci1, eci2, ehhadh, elovl1, elovl2, elovl3, elovl5, elovl6, elovl7, enpp6, enpp7, ephx2, etnk1, etnppl, fa2h, faah.2, faah2, fabp2, fabp3, fabp6, fads1, fasn, fdft1, fdx1, fdx2, fdxr, fitm1, fitm2, fut1, fut2, gal3st1, gc, gde1, ggps1, gk, glb1, glb1l, glb1l2, gm2a, gnpat, gpam, gpat2, gpat4, gpd1, gpd1l, gpd2, gstm1, hacd1, hacd2, hacd3, hacd4, hacl1, hadh, hadha, hadhb, hao2, hdac3, hexb, hmgcl, hmgcll1, hmgcr, hmgcs1, hpgd, hpgds, hsd11b1, hsd11b2, hsd17b1, hsd17b11, hsd17b12, hsd17b13, hsd17b14, hsd17b2, hsd17b3, hsd17b7, hsd3b7, idi1, inpp4a, inpp5d, inpp5e, inpp5f, inpp5k, kdsr, kpnb1, lbr, lclat1, lipi, lpcat1, lpcat4, lpgat1, lpin1, lpin2, lss, lta4h, m6pr, mboat1, mboat2, mboat7, mbtps1, mbtps2, mcee, mecr, mfsd2a, mfsd2b, mgll, mid1ip1, miga1, miga2, mlycd, mmaa, mmut, mogat1, mogat2.2, mogat3, morc2, msmo1, mtmr1, mtmr14, mtmr3, mtmr4, mtmr7, mvd, neu3, neu4, nr1h4, nudt19, ocrl, ormdl1, ormdl2, osbpl10, osbpl1a, osbpl2, osbpl3, osbpl6, osbpl8, osbpl9, oxct1, pcca, pccb, pcyt1a, pcyt2, pemt, pgp, phospho1, phyh, pi4k2a, pi4k2b, pi4kb, pias4, pik3c2a, pik3c2g, pik3ca, pik3cb, pik3cg, pik3r1, pik3r2, pik3r3, pik3r5, pik3r6, pip4k2a, pip4k2b, pip4p1, pip5k1b, pip5k1c, pitpnb, pitpnm2, pla2g10, pla2g12a, pla2g15, pla2g1b, pla2g3, pla2g4a, pla2g4f, pla2g6, pla2r1, plaat1, plaat3, plaat4, pld1, pld2, pld6, plekha3, plekha4, plekha8, plin3, plpp1, plpp2, plpp3, plpp6, pmp2, pnpla2, pnpla3, pnpla4, pnpla8, pomc, pon2, ppara, ppt1, ppt2, ptdss1, ptdss2, pten, ptgds, ptges, ptges2, ptges3, ptgis, ptgs1, ptgs2, ran, rufy1, samd8, sc5d, scap, scd, selenoi, serpina1, sgms1, sgms2, sgpl1, sgpp1, sgpp2, sin3a, sin3b, slc10a1, slc10a2, slc22a4, slc22a5, slc25a20, slc27a2, slc27a3, slc44a1, slc44a2, slc44a3, slc44a4, slc44a5, slc51a, slco1b3, smpd1, smpd3, sphk1, sphk2, spns2, sptlc1, sptlc2, sptlc3, sptssa, sptssb, sqle, srd5a1, srd5a2, srd5a3, srebf1, srebf2, st3gal2, st3gal3, st6galnac5, st6galnac6, st8sia5, star, stard10, stard3, stard3nl, stard4, stard5, stard6, stard7, sts, sumf1, sumf2, sumo2, sumo3, synj1, synj2, tafazzin, tbl1x, tbl1xr1, tecr, thrsp, tmem86a, tnfaip8, tnfaip8l2, tnfaip8l3, tpte2, ube2i, ugcg, vdr